Lipopolysaccharide biosynthesis - Chryseobacterium shandongense
KEGG pathway csha00540
Organism: Chryseobacterium shandongense (Prokaryotes > Bacteria > Bacteroidota > Chryseobacterium)
Derived from the reference map by orthology, which does not show that the pathway is active here.
Class: Metabolism > Glycan biosynthesis and metabolism

[KDO2-lipid A biosynthesis, Raetz pathway, LpxL-LpxM type (module M00060, partly present)]
(1) UDP-N-acetyl-alpha-D-glucosamine => UDP-3-O-(3-hydroxytetradecanoyl)-N-acetylglucosamine. (3R)-3-Hydroxytetradecanoyl-[acyl-carrier protein] + UDP-N-acetyl-alpha-D-glucosamine <=> Acyl-carrier protein + UDP-3-O-(3-hydroxytetradecanoyl)-N-acetylglucosamine (R04567, EC 2.3.1.129). Catalysed by UDP-N-acetylglucosamine acyltransferase: EG350_15170.
(2) UDP-3-O-(3-hydroxytetradecanoyl)-N-acetylglucosamine => UDP-3-O-(3-hydroxytetradecanoyl)-D-glucosamine. UDP-3-O-(3-hydroxytetradecanoyl)-N-acetylglucosamine + H2O <=> UDP-3-O-(3-hydroxytetradecanoyl)-D-glucosamine + Acetate (R04587, EC 3.5.1.108). Catalysed by UDP-3-O-[3-hydroxymyristoyl] N-acetylglucosamine deacetylase / 3-hydroxyacyl-[acyl-carrier-protein] dehydratase: EG350_15175.
(3) UDP-3-O-(3-hydroxytetradecanoyl)-D-glucosamine => UDP-2,3-bis(3-hydroxytetradecanoyl)glucosamine. UDP-3-O-(3-hydroxytetradecanoyl)-D-glucosamine + (3R)-3-Hydroxytetradecanoyl-[acyl-carrier protein] <=> UDP-2,3-bis(3-hydroxytetradecanoyl)glucosamine + Acyl-carrier protein (R04550, EC 2.3.1.191). Catalysed by UDP-3-O-[3-hydroxymyristoyl] glucosamine N-acyltransferase: EG350_15155, lpxD (EG350_15180).
(4) UDP-2,3-bis(3-hydroxytetradecanoyl)glucosamine => Lipid X. UDP-2,3-bis(3-hydroxytetradecanoyl)glucosamine + H2O <=> UMP + Lipid X (R04549, EC 3.6.1.54). Catalysed by UDP-2,3-diacylglucosamine hydrolase: EG350_15700.
(5) UDP-2,3-bis(3-hydroxytetradecanoyl)glucosamine + Lipid X => Lipid A disaccharide. UDP-2,3-bis(3-hydroxytetradecanoyl)glucosamine + Lipid X <=> UDP + Lipid A disaccharide (R04606, EC 2.4.1.182). Catalysed by lipid-A-disaccharide synthase: EG350_02350.
(6) Lipid A disaccharide => 2,3,2'3'-Tetrakis(3-hydroxytetradecanoyl)-D-glucosaminyl-1,6-beta-D-glucosamine 1,4'-bisphosphate. ATP + Lipid A disaccharide <=> ADP + 2,3,2'3'-Tetrakis(3-hydroxytetradecanoyl)-D-glucosaminyl-1,6-beta-D-glucosamine 1,4'-bisphosphate (R04657, EC 2.7.1.130). Catalysed by tetraacyldisaccharide 4'-kinase: lpxK (EG350_02780).
(7) 2,3,2'3'-Tetrakis(3-hydroxytetradecanoyl)-D-glucosaminyl-1,6-beta-D-glucosamine 1,4'-bisphosphate => 3-Deoxy-D-manno-octulosonyl-lipid IV(A). 2,3,2'3'-Tetrakis(3-hydroxytetradecanoyl)-D-glucosaminyl-1,6-beta-D-glucosamine 1,4'-bisphosphate + CMP-3-deoxy-D-manno-octulosonate <=> 3-Deoxy-D-manno-octulosonyl-lipid IV(A) + CMP (R04658, EC 2.4.99.12). Catalysed by 3-deoxy-D-manno-octulosonic-acid transferase: EG350_02185.
(8) 3-Deoxy-D-manno-octulosonyl-lipid IV(A) => KDO2-lipid IVA. 3-Deoxy-D-manno-octulosonyl-lipid IV(A) + CMP-3-deoxy-D-manno-octulosonate <=> KDO2-lipid IVA + CMP (R05074, EC 2.4.99.13). Catalysed by 3-deoxy-D-manno-octulosonic-acid transferase: EG350_02185.
(9) KDO2-lipid IVA => Lauroyl-KDO2-lipid IV(A). Dodecanoyl-[acyl-carrier protein] + KDO2-lipid IVA <=> Lauroyl-KDO2-lipid IV(A) + Acyl-carrier protein (R05146, EC 2.3.1.241). Catalysed by Kdo2-lipid IVA lauroyltransferase/acyltransferase: EG350_07040.
(10) Lauroyl-KDO2-lipid IV(A) => KDO2-lipid A. Reaction R05075. No gene is listed for this step.

[Further reactions]
- Octadecanoyl-[acyl-carrier protein] + H. pylori KDO2-lipid IVA <=> Stearoyl-KDO2-lipid IVA + Acyl-carrier protein (R12193, EC 2.3.1.-). Catalysed by Kdo2-lipid IVA lauroyltransferase/acyltransferase: EG350_07040.
- 3-Deoxy-D-manno-octulosonyl-lipid IV(A) + CMP-3-deoxy-D-manno-octulosonate <=> Di[3-deoxy-D-manno-octulosonyl]-lipid IV(A) + CMP (R06285, EC 2.4.99.13). Catalysed by 3-deoxy-D-manno-octulosonic-acid transferase: EG350_02185.

[Other genes on the map]
- EG350_09345: lipid
- EG350_12145: lipopolysaccharide heptosyltransferase family protein
